Organism: Oryza rufipogon
Source: PlantRegMap (part 3 of 7)
Method: promoter scan with the factor's binding motif, no further support

Genes with the motif in their promoter, continued:
ORUFI03G11280, ORUFI03G11390, ORUFI03G11400, ORUFI03G11420, ORUFI03G11460, ORUFI03G11510, ORUFI03G11540, ORUFI03G11560, ORUFI03G11570, ORUFI03G11580, ORUFI03G11590, ORUFI03G11600, ORUFI03G11640, ORUFI03G11660, ORUFI03G11670, ORUFI03G11710, ORUFI03G11770, ORUFI03G11790, ORUFI03G11820, ORUFI03G11840, ORUFI03G11860, ORUFI03G11870, ORUFI03G11900, ORUFI03G11910, ORUFI03G11930,
ORUFI03G11940, ORUFI03G11960, ORUFI03G11990, ORUFI03G12050, ORUFI03G12060, ORUFI03G12070, ORUFI03G12250, ORUFI03G12310, ORUFI03G12350, ORUFI03G12380, ORUFI03G12390, ORUFI03G12400, ORUFI03G12410, ORUFI03G12430, ORUFI03G12440, ORUFI03G12460, ORUFI03G12470, ORUFI03G12560, ORUFI03G12600, ORUFI03G12610, ORUFI03G12660, ORUFI03G12690, ORUFI03G12710, ORUFI03G12740, ORUFI03G12760,
ORUFI03G12770, ORUFI03G12800, ORUFI03G12880, ORUFI03G12890, ORUFI03G12900, ORUFI03G12960, ORUFI03G12980, ORUFI03G12990, ORUFI03G13000, ORUFI03G13010, ORUFI03G13020, ORUFI03G13040, ORUFI03G13090, ORUFI03G13190, ORUFI03G13200, ORUFI03G13210, ORUFI03G13250, ORUFI03G13260, ORUFI03G13280, ORUFI03G13340, ORUFI03G13370, ORUFI03G13420, ORUFI03G13430, ORUFI03G13440, ORUFI03G13460,
ORUFI03G13480, ORUFI03G13530, ORUFI03G13620, ORUFI03G13700, ORUFI03G13710, ORUFI03G13730, ORUFI03G13740, ORUFI03G13760, ORUFI03G13850, ORUFI03G13920, ORUFI03G13930, ORUFI03G13990, ORUFI03G14050, ORUFI03G14100, ORUFI03G14130, ORUFI03G14140, ORUFI03G14190, ORUFI03G14220, ORUFI03G14230, ORUFI03G14240, ORUFI03G14250, ORUFI03G14280, ORUFI03G14320, ORUFI03G14370, ORUFI03G14420,
ORUFI03G14430, ORUFI03G14440, ORUFI03G14450, ORUFI03G14460, ORUFI03G14490, ORUFI03G14520, ORUFI03G14530, ORUFI03G14540, ORUFI03G14630, ORUFI03G14770, ORUFI03G14790, ORUFI03G14800, ORUFI03G14810, ORUFI03G14820, ORUFI03G14840, ORUFI03G14860, ORUFI03G14870, ORUFI03G14880, ORUFI03G14900, ORUFI03G14910, ORUFI03G14930, ORUFI03G14960, ORUFI03G14980, ORUFI03G15090, ORUFI03G15130,
ORUFI03G15140, ORUFI03G15170, ORUFI03G15180, ORUFI03G15210, ORUFI03G15220, ORUFI03G15240, ORUFI03G15270, ORUFI03G15290, ORUFI03G15320, ORUFI03G15330, ORUFI03G15370, ORUFI03G15390, ORUFI03G15420, ORUFI03G15430, ORUFI03G15460, ORUFI03G15510, ORUFI03G15520, ORUFI03G15550, ORUFI03G15560, ORUFI03G15620, ORUFI03G15680, ORUFI03G15700, ORUFI03G15740, ORUFI03G15750, ORUFI03G15810,
ORUFI03G15850, ORUFI03G15860, ORUFI03G15890, ORUFI03G15910, ORUFI03G15930, ORUFI03G15970, ORUFI03G15980, ORUFI03G16000, ORUFI03G16040, ORUFI03G16070, ORUFI03G16100, ORUFI03G16110, ORUFI03G16120, ORUFI03G16210, ORUFI03G16240, ORUFI03G16360, ORUFI03G16410, ORUFI03G16450, ORUFI03G16470, ORUFI03G16480, ORUFI03G16490, ORUFI03G16520, ORUFI03G16530, ORUFI03G16550, ORUFI03G16610,
ORUFI03G16620, ORUFI03G16650, ORUFI03G16660, ORUFI03G16680, ORUFI03G16750, ORUFI03G16800, ORUFI03G16830, ORUFI03G16840, ORUFI03G16920, ORUFI03G16950, ORUFI03G17010, ORUFI03G17040, ORUFI03G17080, ORUFI03G17100, ORUFI03G17110, ORUFI03G17120, ORUFI03G17140, ORUFI03G17150, ORUFI03G17160, ORUFI03G17170, ORUFI03G17200, ORUFI03G17250, ORUFI03G17280, ORUFI03G17350, ORUFI03G17370,
ORUFI03G17380, ORUFI03G17390, ORUFI03G17440, ORUFI03G17450, ORUFI03G17500, ORUFI03G17510, ORUFI03G17540, ORUFI03G17550, ORUFI03G17560, ORUFI03G17570, ORUFI03G17580, ORUFI03G17590, ORUFI03G17620, ORUFI03G17630, ORUFI03G17640, ORUFI03G17660, ORUFI03G17690, ORUFI03G17700, ORUFI03G17720, ORUFI03G17730, ORUFI03G17750, ORUFI03G17790, ORUFI03G17820, ORUFI03G17830, ORUFI03G17860,
ORUFI03G17890, ORUFI03G17910, ORUFI03G17930, ORUFI03G17960, ORUFI03G17970, ORUFI03G17980, ORUFI03G17990, ORUFI03G18000, ORUFI03G18020, ORUFI03G18040, ORUFI03G18090, ORUFI03G18100, ORUFI03G18110, ORUFI03G18160, ORUFI03G18170, ORUFI03G18190, ORUFI03G18220, ORUFI03G18230, ORUFI03G18250, ORUFI03G18260, ORUFI03G18290, ORUFI03G18310, ORUFI03G18340, ORUFI03G18380, ORUFI03G18420,
ORUFI03G18470, ORUFI03G18480, ORUFI03G18530, ORUFI03G18560, ORUFI03G18600, ORUFI03G18620, ORUFI03G18650, ORUFI03G18660, ORUFI03G18680, ORUFI03G18700, ORUFI03G18710, ORUFI03G18720, ORUFI03G18740, ORUFI03G18750, ORUFI03G18770, ORUFI03G18780, ORUFI03G18800, ORUFI03G18810, ORUFI03G18830, ORUFI03G18850, ORUFI03G18870, ORUFI03G18930, ORUFI03G18940, ORUFI03G18990, ORUFI03G19000,
ORUFI03G19010, ORUFI03G19020, ORUFI03G19030, ORUFI03G19040, ORUFI03G19050, ORUFI03G19130, ORUFI03G19150, ORUFI03G19180, ORUFI03G19200, ORUFI03G19210, ORUFI03G19230, ORUFI03G19270, ORUFI03G19290, ORUFI03G19300, ORUFI03G19310, ORUFI03G19340, ORUFI03G19440, ORUFI03G19460, ORUFI03G19470, ORUFI03G19490, ORUFI03G19500, ORUFI03G19540, ORUFI03G19560, ORUFI03G19590, ORUFI03G19640,
ORUFI03G19680, ORUFI03G19690, ORUFI03G19700, ORUFI03G19710, ORUFI03G19730, ORUFI03G19790, ORUFI03G19830, ORUFI03G19840, ORUFI03G19850, ORUFI03G19900, ORUFI03G19920, ORUFI03G19940, ORUFI03G19950, ORUFI03G20030, ORUFI03G20040, ORUFI03G20050, ORUFI03G20060, ORUFI03G20100, ORUFI03G20120, ORUFI03G20130, ORUFI03G20150, ORUFI03G20170, ORUFI03G20290, ORUFI03G20300, ORUFI03G20350,
ORUFI03G20440, ORUFI03G20470, ORUFI03G20490, ORUFI03G20540, ORUFI03G20550, ORUFI03G20600, ORUFI03G20640, ORUFI03G20660, ORUFI03G20670, ORUFI03G20680, ORUFI03G20700, ORUFI03G20720, ORUFI03G20740, ORUFI03G20780, ORUFI03G20830, ORUFI03G20870, ORUFI03G20920, ORUFI03G20990, ORUFI03G21010, ORUFI03G21020, ORUFI03G21060, ORUFI03G21070, ORUFI03G21100, ORUFI03G21130, ORUFI03G21150,
ORUFI03G21190, ORUFI03G21210, ORUFI03G21230, ORUFI03G21240, ORUFI03G21250, ORUFI03G21310, ORUFI03G21340, ORUFI03G21360, ORUFI03G21380, ORUFI03G21410, ORUFI03G21470, ORUFI03G21520, ORUFI03G21560, ORUFI03G21580, ORUFI03G21620, ORUFI03G21630, ORUFI03G21640, ORUFI03G21670, ORUFI03G21690, ORUFI03G21760, ORUFI03G21790, ORUFI03G21800, ORUFI03G21820, ORUFI03G21830, ORUFI03G21840,
ORUFI03G21900, ORUFI03G21910, ORUFI03G21960, ORUFI03G21980, ORUFI03G22000, ORUFI03G22050, ORUFI03G22080, ORUFI03G22090, ORUFI03G22120, ORUFI03G22200, ORUFI03G22220, ORUFI03G22230, ORUFI03G22250, ORUFI03G22320, ORUFI03G22330, ORUFI03G22340, ORUFI03G22360, ORUFI03G22380, ORUFI03G22390, ORUFI03G22400, ORUFI03G22420, ORUFI03G22460, ORUFI03G22610, ORUFI03G22700, ORUFI03G22710,
ORUFI03G22790, ORUFI03G22920, ORUFI03G22930, ORUFI03G22940, ORUFI03G22950, ORUFI03G23010, ORUFI03G23060, ORUFI03G23090, ORUFI03G23130, ORUFI03G23150, ORUFI03G23170, ORUFI03G23180, ORUFI03G23210, ORUFI03G23220, ORUFI03G23270, ORUFI03G23290, ORUFI03G23300, ORUFI03G23390, ORUFI03G23420, ORUFI03G23450, ORUFI03G23460, ORUFI03G23510, ORUFI03G23550, ORUFI03G23590, ORUFI03G23660,
ORUFI03G23670, ORUFI03G23700, ORUFI03G23710, ORUFI03G23720, ORUFI03G23770, ORUFI03G23780, ORUFI03G23790, ORUFI03G23800, ORUFI03G23840, ORUFI03G23870, ORUFI03G23890, ORUFI03G23930, ORUFI03G23960, ORUFI03G23970, ORUFI03G24000, ORUFI03G24060, ORUFI03G24120, ORUFI03G24140, ORUFI03G24190, ORUFI03G24200, ORUFI03G24230, ORUFI03G24240, ORUFI03G24250, ORUFI03G24260, ORUFI03G24270,
ORUFI03G24310, ORUFI03G24330, ORUFI03G24340, ORUFI03G24350, ORUFI03G24480, ORUFI03G24500, ORUFI03G24520, ORUFI03G24530, ORUFI03G24540, ORUFI03G24550, ORUFI03G24570, ORUFI03G24590, ORUFI03G24600, ORUFI03G24610, ORUFI03G24620, ORUFI03G24680, ORUFI03G24690, ORUFI03G24700, ORUFI03G24710, ORUFI03G24730, ORUFI03G24740, ORUFI03G24750, ORUFI03G24770, ORUFI03G24790, ORUFI03G24860,
ORUFI03G24950, ORUFI03G24960, ORUFI03G24990, ORUFI03G25020, ORUFI03G25050, ORUFI03G25060, ORUFI03G25070, ORUFI03G25110, ORUFI03G25130, ORUFI03G25140, ORUFI03G25160, ORUFI03G25170, ORUFI03G25180, ORUFI03G25190, ORUFI03G25230, ORUFI03G25260, ORUFI03G25300, ORUFI03G25320, ORUFI03G25400, ORUFI03G25420, ORUFI03G25430, ORUFI03G25450, ORUFI03G25480, ORUFI03G25520, ORUFI03G25550,
ORUFI03G25590, ORUFI03G25630, ORUFI03G25660, ORUFI03G25680, ORUFI03G25710, ORUFI03G25730, ORUFI03G25740, ORUFI03G25790, ORUFI03G25810, ORUFI03G25870, ORUFI03G25880, ORUFI03G25910, ORUFI03G25920, ORUFI03G25990, ORUFI03G26000, ORUFI03G26050, ORUFI03G26070, ORUFI03G26110, ORUFI03G26140, ORUFI03G26180, ORUFI03G26230, ORUFI03G26260, ORUFI03G26270, ORUFI03G26310, ORUFI03G26320,
ORUFI03G26460, ORUFI03G26520, ORUFI03G26530, ORUFI03G26580, ORUFI03G26590, ORUFI03G26650, ORUFI03G26660, ORUFI03G26710, ORUFI03G26750, ORUFI03G26850, ORUFI03G26860, ORUFI03G26930, ORUFI03G26950, ORUFI03G26970, ORUFI03G26980, ORUFI03G27020, ORUFI03G27030, ORUFI03G27040, ORUFI03G27080, ORUFI03G27120, ORUFI03G27130, ORUFI03G27170, ORUFI03G27190, ORUFI03G27200, ORUFI03G27210,
ORUFI03G27240, ORUFI03G27320, ORUFI03G27460, ORUFI03G27470, ORUFI03G27490, ORUFI03G27500, ORUFI03G27520, ORUFI03G27540, ORUFI03G27600, ORUFI03G27630, ORUFI03G27660, ORUFI03G27670, ORUFI03G27710, ORUFI03G27740, ORUFI03G27780, ORUFI03G27790, ORUFI03G27850, ORUFI03G27860, ORUFI03G27880, ORUFI03G27930, ORUFI03G27980, ORUFI03G27990, ORUFI03G28020, ORUFI03G28070, ORUFI03G28140,
ORUFI03G28220, ORUFI03G28230, ORUFI03G28280, ORUFI03G28310, ORUFI03G28320, ORUFI03G28340, ORUFI03G28360, ORUFI03G28420, ORUFI03G28430, ORUFI03G28480, ORUFI03G28520, ORUFI03G28570, ORUFI03G28600, ORUFI03G28620, ORUFI03G28630, ORUFI03G28640, ORUFI03G28650, ORUFI03G28660, ORUFI03G28670, ORUFI03G28680, ORUFI03G28710, ORUFI03G28750, ORUFI03G28760, ORUFI03G28780, ORUFI03G28790,
ORUFI03G28830, ORUFI03G28870, ORUFI03G28910, ORUFI03G28920, ORUFI03G28930, ORUFI03G28950, ORUFI03G28970, ORUFI03G29110, ORUFI03G29120, ORUFI03G29160, ORUFI03G29170, ORUFI03G29180, ORUFI03G29290, ORUFI03G29420, ORUFI03G29470, ORUFI03G29510, ORUFI03G29550, ORUFI03G29600, ORUFI03G29620, ORUFI03G29630, ORUFI03G29650, ORUFI03G29660, ORUFI03G29710, ORUFI03G29720, ORUFI03G29740,
ORUFI03G29750, ORUFI03G29780, ORUFI03G29810, ORUFI03G29880, ORUFI03G29910, ORUFI03G29950, ORUFI03G29980, ORUFI03G30020, ORUFI03G30030, ORUFI03G30040, ORUFI03G30050, ORUFI03G30070, ORUFI03G30090, ORUFI03G30120, ORUFI03G30130, ORUFI03G30140, ORUFI03G30150, ORUFI03G30160, ORUFI03G30170, ORUFI03G30190, ORUFI03G30200, ORUFI03G30220, ORUFI03G30240, ORUFI03G30250, ORUFI03G30320,
ORUFI03G30350, ORUFI03G30360, ORUFI03G30420, ORUFI03G30470, ORUFI03G30500, ORUFI03G30510, ORUFI03G30560, ORUFI03G30610, ORUFI03G30640, ORUFI03G30650, ORUFI03G30780, ORUFI03G30860, ORUFI03G30910, ORUFI03G30920, ORUFI03G30930, ORUFI03G30940, ORUFI03G30950, ORUFI03G30970, ORUFI03G31020, ORUFI03G31080, ORUFI03G31120, ORUFI03G31150, ORUFI03G31160, ORUFI03G31190, ORUFI03G31200,
ORUFI03G31210, ORUFI03G31260, ORUFI03G31280, ORUFI03G31290, ORUFI03G31310, ORUFI03G31320, ORUFI03G31430, ORUFI03G31510, ORUFI03G31550, ORUFI03G31570, ORUFI03G31580, ORUFI03G31610, ORUFI03G31620, ORUFI03G31630, ORUFI03G31640, ORUFI03G31710, ORUFI03G31730, ORUFI03G31740, ORUFI03G31750, ORUFI03G31760, ORUFI03G31780, ORUFI03G31800, ORUFI03G31830, ORUFI03G31860, ORUFI03G31920,
ORUFI03G32010, ORUFI03G32020, ORUFI03G32060, ORUFI03G32070, ORUFI03G32100, ORUFI03G32130, ORUFI03G32180, ORUFI03G32240, ORUFI03G32260, ORUFI03G32280, ORUFI03G32310, ORUFI03G32320, ORUFI03G32330, ORUFI03G32350, ORUFI03G32360, ORUFI03G32380, ORUFI03G32390, ORUFI03G32440, ORUFI03G32480, ORUFI03G32500, ORUFI03G32560, ORUFI03G32570, ORUFI03G32590, ORUFI03G32610, ORUFI03G32620,
ORUFI03G32650, ORUFI03G32660, ORUFI03G32710, ORUFI03G32730, ORUFI03G32740, ORUFI03G32760, ORUFI03G32860, ORUFI03G32870, ORUFI03G32880, ORUFI03G32940, ORUFI03G32960, ORUFI03G33000, ORUFI03G33010, ORUFI03G33020, ORUFI03G33040, ORUFI03G33080, ORUFI03G33090, ORUFI03G33100, ORUFI03G33110, ORUFI03G33120, ORUFI03G33130, ORUFI03G33150, ORUFI03G33270, ORUFI03G33290, ORUFI03G33320,
ORUFI03G33350, ORUFI03G33380, ORUFI03G33400, ORUFI03G33430, ORUFI03G33460, ORUFI03G33490, ORUFI03G33520, ORUFI03G33530, ORUFI03G33590, ORUFI03G33620, ORUFI03G33640, ORUFI03G33680, ORUFI03G33700, ORUFI03G33710, ORUFI03G33750, ORUFI03G33760, ORUFI03G33770, ORUFI03G33780, ORUFI03G33850, ORUFI03G33860, ORUFI03G33880, ORUFI03G33890, ORUFI03G33900, ORUFI03G33910, ORUFI03G33930,
ORUFI03G33940, ORUFI03G34010, ORUFI03G34040, ORUFI03G34070, ORUFI03G34130, ORUFI03G34170, ORUFI03G34200, ORUFI03G34230, ORUFI03G34280, ORUFI03G34300, ORUFI03G34330, ORUFI03G34360, ORUFI03G34370, ORUFI03G34390, ORUFI03G34400, ORUFI03G34430, ORUFI03G34450, ORUFI03G34460, ORUFI03G34470, ORUFI03G34570, ORUFI03G34580, ORUFI03G34590, ORUFI03G34600, ORUFI03G34610, ORUFI03G34640,
ORUFI03G34650, ORUFI03G34690, ORUFI03G34700, ORUFI03G34740, ORUFI03G34750, ORUFI03G34780, ORUFI03G34790, ORUFI03G34800, ORUFI03G34820, ORUFI03G34830, ORUFI03G34840, ORUFI03G34880, ORUFI03G34900, ORUFI03G34920, ORUFI03G34930, ORUFI03G34940, ORUFI03G34950, ORUFI03G34960, ORUFI03G34980, ORUFI03G35030, ORUFI03G35040, ORUFI03G35050, ORUFI03G35080, ORUFI03G35090, ORUFI03G35100,
ORUFI03G35140, ORUFI03G35170, ORUFI03G35180, ORUFI03G35190, ORUFI03G35210, ORUFI03G35220, ORUFI03G35240, ORUFI03G35250, ORUFI03G35260, ORUFI03G35310, ORUFI03G35360, ORUFI03G35380, ORUFI03G35390, ORUFI03G35400, ORUFI03G35410, ORUFI03G35430, ORUFI03G35440, ORUFI03G35500, ORUFI03G35580, ORUFI03G35600, ORUFI03G35620, ORUFI03G35690, ORUFI03G35700, ORUFI03G35710, ORUFI03G35720,
ORUFI03G35730, ORUFI03G35740, ORUFI03G35760, ORUFI03G35770, ORUFI03G35800, ORUFI03G35840, ORUFI03G35850, ORUFI03G35870, ORUFI03G35910, ORUFI03G35930, ORUFI03G35940, ORUFI03G35970, ORUFI03G35980, ORUFI03G35990, ORUFI03G36020, ORUFI03G36030, ORUFI03G36080, ORUFI03G36090, ORUFI03G36130, ORUFI03G36140, ORUFI03G36150, ORUFI03G36180, ORUFI03G36220, ORUFI03G36240, ORUFI03G36250,
ORUFI03G36260, ORUFI03G36300, ORUFI03G36330, ORUFI03G36370, ORUFI03G36410, ORUFI03G36420, ORUFI03G36440, ORUFI03G36450, ORUFI03G36460, ORUFI03G36480, ORUFI03G36490, ORUFI03G36500, ORUFI03G36580, ORUFI03G36600, ORUFI03G36720, ORUFI03G36730, ORUFI03G36800, ORUFI03G36810, ORUFI03G36830, ORUFI03G36840, ORUFI03G36930, ORUFI03G36950, ORUFI03G36960, ORUFI03G37000, ORUFI03G37010,
ORUFI03G37060, ORUFI03G37080, ORUFI03G37110, ORUFI03G37120, ORUFI03G37170, ORUFI03G37210, ORUFI03G37220, ORUFI03G37250, ORUFI03G37260, ORUFI03G37270, ORUFI03G37320, ORUFI03G37340, ORUFI03G37420, ORUFI03G37430, ORUFI03G37450, ORUFI03G37470, ORUFI03G37510, ORUFI03G37520, ORUFI03G37540, ORUFI03G37560, ORUFI03G37580, ORUFI03G37610, ORUFI03G37640, ORUFI03G37690, ORUFI03G37720,
ORUFI03G37730, ORUFI03G37740, ORUFI03G37770, ORUFI03G37810, ORUFI03G37850, ORUFI03G37860, ORUFI03G37910, ORUFI03G37930, ORUFI03G37950, ORUFI03G37960, ORUFI03G37970, ORUFI03G37980, ORUFI03G38000, ORUFI03G38010, ORUFI03G38020, ORUFI03G38070, ORUFI03G38110, ORUFI03G38120, ORUFI03G38150, ORUFI03G38160, ORUFI03G38170, ORUFI03G38180, ORUFI03G38190, ORUFI03G38210, ORUFI03G38320,
ORUFI03G38340, ORUFI03G38370, ORUFI03G38400, ORUFI03G38410, ORUFI03G38420, ORUFI03G38450, ORUFI03G38460, ORUFI03G38470, ORUFI03G38490, ORUFI03G38500, ORUFI03G38510, ORUFI03G38550, ORUFI03G38590, ORUFI03G38640, ORUFI03G38650, ORUFI03G38660, ORUFI03G38710, ORUFI03G38720, ORUFI03G38770, ORUFI03G38780, ORUFI03G38820, ORUFI03G38830, ORUFI03G38840, ORUFI03G38860, ORUFI03G38870,
ORUFI03G38910, ORUFI03G38930, ORUFI03G38960, ORUFI03G38970, ORUFI03G38980, ORUFI03G38990, ORUFI03G39020, ORUFI03G39030, ORUFI03G39050, ORUFI03G39080, ORUFI03G39120, ORUFI03G39150, ORUFI03G39240, ORUFI03G39270, ORUFI03G39290, ORUFI03G39300, ORUFI03G39350, ORUFI03G39360, ORUFI03G39380, ORUFI03G39440, ORUFI03G39450, ORUFI03G39460, ORUFI03G39480, ORUFI03G39500, ORUFI03G39520,
ORUFI03G39530, ORUFI03G39550, ORUFI03G39620, ORUFI03G39630, ORUFI03G39640, ORUFI03G39650, ORUFI03G39660, ORUFI03G39690, ORUFI03G39710, ORUFI03G39740, ORUFI03G39840, ORUFI03G39850, ORUFI03G39860, ORUFI03G39900, ORUFI03G39940, ORUFI03G39950, ORUFI03G39960, ORUFI03G39980, ORUFI03G39990, ORUFI03G40010, ORUFI03G40070, ORUFI03G40090, ORUFI03G40100, ORUFI03G40130, ORUFI03G40140,
ORUFI03G40150, ORUFI03G40160, ORUFI03G40170, ORUFI03G40180, ORUFI03G40200, ORUFI03G40270, ORUFI03G40310, ORUFI03G40320, ORUFI03G40380, ORUFI03G40390, ORUFI03G40460, ORUFI03G40490, ORUFI03G40530, ORUFI03G40550, ORUFI03G40560, ORUFI03G40590, ORUFI03G40600, ORUFI03G40610, ORUFI03G40620, ORUFI03G40630, ORUFI03G40700, ORUFI03G40720, ORUFI03G40740, ORUFI03G40760, ORUFI03G40770,
ORUFI03G40790, ORUFI03G40800, ORUFI03G40810, ORUFI03G40840, ORUFI03G40900, ORUFI03G40910, ORUFI03G40920, ORUFI03G40930, ORUFI03G40940, ORUFI03G40950, ORUFI03G40980, ORUFI03G40990, ORUFI03G41020, ORUFI03G41040, ORUFI03G41050, ORUFI03G41060, ORUFI03G41070, ORUFI03G41110, ORUFI03G41120, ORUFI03G41150, ORUFI03G41160, ORUFI03G41200, ORUFI03G41230, ORUFI03G41240, ORUFI03G41320,
ORUFI03G41350, ORUFI03G41370, ORUFI03G41380, ORUFI03G41390, ORUFI03G41420, ORUFI03G41430, ORUFI03G41440, ORUFI03G41470, ORUFI03G41480, ORUFI03G41500, ORUFI03G41510, ORUFI03G41540, ORUFI03G41570, ORUFI03G41580, ORUFI03G41630, ORUFI03G41640, ORUFI03G41710, ORUFI03G41750, ORUFI03G41770, ORUFI03G41780, ORUFI03G41800, ORUFI03G41900, ORUFI03G41910, ORUFI03G41920, ORUFI03G41930,
ORUFI03G41940, ORUFI03G41950, ORUFI03G41990, ORUFI03G42000, ORUFI03G42030, ORUFI03G42040, ORUFI03G42130, ORUFI03G42150, ORUFI03G42180, ORUFI03G42190, ORUFI03G42220, ORUFI03G42240, ORUFI03G42270, ORUFI03G42280, ORUFI03G42410, ORUFI03G42420, ORUFI03G42430, ORUFI03G42440, ORUFI03G42470, ORUFI03G42480, ORUFI03G42490, ORUFI03G42500, ORUFI03G42520, ORUFI03G42530, ORUFI03G42580,
ORUFI03G42600, ORUFI03G42620, ORUFI03G42630, ORUFI03G42730, ORUFI03G42750, ORUFI03G42760, ORUFI03G42840, ORUFI03G42850, ORUFI03G42900, ORUFI03G42910, ORUFI03G42920, ORUFI03G42930, ORUFI03G42940, ORUFI03G42950, ORUFI03G42960, ORUFI03G42990, ORUFI03G43000, ORUFI03G43020, ORUFI03G43050, ORUFI03G43060, ORUFI03G43080, ORUFI03G43090, ORUFI03G43140, ORUFI03G43170, ORUFI03G43180,
ORUFI03G43200, ORUFI03G43210, ORUFI03G43220, ORUFI03G43240, ORUFI03G43280, ORUFI03G43300, ORUFI03G43340, ORUFI03G43390, ORUFI03G43400, ORUFI03G43410, ORUFI03G43460, ORUFI03G43500, ORUFI03G43510, ORUFI03G43520, ORUFI03G43550, ORUFI03G43620, ORUFI03G43660, ORUFI03G43670, ORUFI04G00020, ORUFI04G00030, ORUFI04G00050, ORUFI04G00060, ORUFI04G00100, ORUFI04G00110, ORUFI04G00130,
ORUFI04G00140, ORUFI04G00150, ORUFI04G00220, ORUFI04G00240, ORUFI04G00280, ORUFI04G00290, ORUFI04G00350, ORUFI04G00360, ORUFI04G00380, ORUFI04G00500, ORUFI04G00520, ORUFI04G00550, ORUFI04G00570, ORUFI04G00580, ORUFI04G00590, ORUFI04G00600, ORUFI04G00630, ORUFI04G00670, ORUFI04G00680, ORUFI04G00700, ORUFI04G00710, ORUFI04G00820, ORUFI04G00860, ORUFI04G00870, ORUFI04G00880,
ORUFI04G00900, ORUFI04G00930, ORUFI04G00940, ORUFI04G00980, ORUFI04G01000, ORUFI04G01020, ORUFI04G01080, ORUFI04G01120, ORUFI04G01190, ORUFI04G01260, ORUFI04G01300, ORUFI04G01390, ORUFI04G01410, ORUFI04G01470, ORUFI04G01490, ORUFI04G01540, ORUFI04G01560, ORUFI04G01590, ORUFI04G01620, ORUFI04G01630, ORUFI04G01700, ORUFI04G01710, ORUFI04G01720, ORUFI04G01740, ORUFI04G01750,
ORUFI04G01760, ORUFI04G01770, ORUFI04G01850, ORUFI04G01880, ORUFI04G01900, ORUFI04G01970, ORUFI04G02000, ORUFI04G02020, ORUFI04G02100, ORUFI04G02130, ORUFI04G02140, ORUFI04G02220, ORUFI04G02230, ORUFI04G02300, ORUFI04G02460, ORUFI04G02470, ORUFI04G02540, ORUFI04G02550, ORUFI04G02580, ORUFI04G02610, ORUFI04G02670, ORUFI04G02710, ORUFI04G02730, ORUFI04G02800, ORUFI04G02810,
ORUFI04G02820, ORUFI04G02850, ORUFI04G02860, ORUFI04G02880, ORUFI04G02920, ORUFI04G02960, ORUFI04G03020, ORUFI04G03030, ORUFI04G03040, ORUFI04G03050, ORUFI04G03070, ORUFI04G03120, ORUFI04G03200, ORUFI04G03230, ORUFI04G03260, ORUFI04G03290, ORUFI04G03310, ORUFI04G03320, ORUFI04G03390, ORUFI04G03410, ORUFI04G03430, ORUFI04G03500, ORUFI04G03600, ORUFI04G03630, ORUFI04G03660,
ORUFI04G03670, ORUFI04G03720, ORUFI04G03730, ORUFI04G03740, ORUFI04G03800, ORUFI04G03860, ORUFI04G03920, ORUFI04G03940, ORUFI04G03970, ORUFI04G03980, ORUFI04G04020, ORUFI04G04070, ORUFI04G04090, ORUFI04G04130, ORUFI04G04140, ORUFI04G04170, ORUFI04G04230, ORUFI04G04310, ORUFI04G04330, ORUFI04G04340, ORUFI04G04360, ORUFI04G04370, ORUFI04G04390, ORUFI04G04440, ORUFI04G04480,
ORUFI04G04500, ORUFI04G04570, ORUFI04G04580, ORUFI04G04600, ORUFI04G04640, ORUFI04G04820, ORUFI04G04860, ORUFI04G04910, ORUFI04G04940, ORUFI04G04950, ORUFI04G05010, ORUFI04G05060, ORUFI04G05090, ORUFI04G05100, ORUFI04G05110, ORUFI04G05270, ORUFI04G05290, ORUFI04G05410, ORUFI04G05420, ORUFI04G05490, ORUFI04G05510, ORUFI04G05530, ORUFI04G05570, ORUFI04G05620, ORUFI04G05630,
ORUFI04G05660, ORUFI04G05720, ORUFI04G05740, ORUFI04G05750, ORUFI04G05760, ORUFI04G05770, ORUFI04G05780, ORUFI04G05890, ORUFI04G05900, ORUFI04G05930, ORUFI04G05940, ORUFI04G05950, ORUFI04G05960, ORUFI04G05970, ORUFI04G06110, ORUFI04G06120, ORUFI04G06130, ORUFI04G06140, ORUFI04G06150, ORUFI04G06170, ORUFI04G06240, ORUFI04G06340, ORUFI04G06360, ORUFI04G06380, ORUFI04G06410,
ORUFI04G06540, ORUFI04G06620, ORUFI04G06630, ORUFI04G06650, ORUFI04G06660, ORUFI04G06680, ORUFI04G06690, ORUFI04G06700, ORUFI04G06740, ORUFI04G06770, ORUFI04G06780, ORUFI04G06790, ORUFI04G06830, ORUFI04G06840, ORUFI04G06880, ORUFI04G06890, ORUFI04G06920, ORUFI04G06960, ORUFI04G06970, ORUFI04G07040, ORUFI04G07050, ORUFI04G07070, ORUFI04G07080, ORUFI04G07130, ORUFI04G07140,
ORUFI04G07160, ORUFI04G07200, ORUFI04G07220, ORUFI04G07260, ORUFI04G07310, ORUFI04G07320, ORUFI04G07330, ORUFI04G07370, ORUFI04G07390, ORUFI04G07400, ORUFI04G07450, ORUFI04G07470, ORUFI04G07480, ORUFI04G07540, ORUFI04G07550, ORUFI04G07560, ORUFI04G07580, ORUFI04G07600, ORUFI04G07630, ORUFI04G07690, ORUFI04G07700, ORUFI04G07730, ORUFI04G07740, ORUFI04G07880, ORUFI04G07890,
ORUFI04G07900, ORUFI04G07920, ORUFI04G07990, ORUFI04G08010, ORUFI04G08020, ORUFI04G08030, ORUFI04G08050, ORUFI04G08070, ORUFI04G08090, ORUFI04G08110, ORUFI04G08120, ORUFI04G08130, ORUFI04G08140, ORUFI04G08160, ORUFI04G08190, ORUFI04G08200, ORUFI04G08220, ORUFI04G08230, ORUFI04G08240, ORUFI04G08290, ORUFI04G08300, ORUFI04G08340, ORUFI04G08350, ORUFI04G08370, ORUFI04G08380,
ORUFI04G08410, ORUFI04G08430, ORUFI04G08440, ORUFI04G08470, ORUFI04G08520, ORUFI04G08580, ORUFI04G08600, ORUFI04G08640, ORUFI04G08660, ORUFI04G08680, ORUFI04G08690, ORUFI04G08720, ORUFI04G08740, ORUFI04G08770, ORUFI04G08850, ORUFI04G08870, ORUFI04G08880, ORUFI04G08910, ORUFI04G08940, ORUFI04G08980, ORUFI04G08990, ORUFI04G09000, ORUFI04G09060, ORUFI04G09090, ORUFI04G09120,
ORUFI04G09150, ORUFI04G09230, ORUFI04G09260, ORUFI04G09280, ORUFI04G09290, ORUFI04G09310, ORUFI04G09330, ORUFI04G09390, ORUFI04G09400, ORUFI04G09410, ORUFI04G09420, ORUFI04G09440, ORUFI04G09450, ORUFI04G09510, ORUFI04G09530, ORUFI04G09570, ORUFI04G09580, ORUFI04G09590, ORUFI04G09610, ORUFI04G09660, ORUFI04G09670, ORUFI04G09690, ORUFI04G09730, ORUFI04G09740, ORUFI04G09750,
ORUFI04G09760, ORUFI04G09790, ORUFI04G09800, ORUFI04G09820, ORUFI04G09830, ORUFI04G09870, ORUFI04G09950, ORUFI04G09970, ORUFI04G09980, ORUFI04G10010, ORUFI04G10040, ORUFI04G10050, ORUFI04G10060, ORUFI04G10070, ORUFI04G10080, ORUFI04G10140, ORUFI04G10190, ORUFI04G10330, ORUFI04G10500, ORUFI04G10530, ORUFI04G10540, ORUFI04G10560, ORUFI04G10580, ORUFI04G10600, ORUFI04G10670,
ORUFI04G10690, ORUFI04G10720, ORUFI04G10750, ORUFI04G10770, ORUFI04G10780, ORUFI04G10810, ORUFI04G10850, ORUFI04G10920, ORUFI04G10940, ORUFI04G10950, ORUFI04G11020, ORUFI04G11030, ORUFI04G11100, ORUFI04G11120, ORUFI04G11140, ORUFI04G11150, ORUFI04G11180, ORUFI04G11190, ORUFI04G11200, ORUFI04G11260, ORUFI04G11300, ORUFI04G11320, ORUFI04G11330, ORUFI04G11350, ORUFI04G11360,
ORUFI04G11380, ORUFI04G11430, ORUFI04G11440, ORUFI04G11450, ORUFI04G11460, ORUFI04G11490, ORUFI04G11520, ORUFI04G11540, ORUFI04G11580, ORUFI04G11620, ORUFI04G11680, ORUFI04G11710, ORUFI04G11730, ORUFI04G11800, ORUFI04G11850, ORUFI04G11870, ORUFI04G11900, ORUFI04G11910, ORUFI04G11940, ORUFI04G11950, ORUFI04G11960, ORUFI04G11990, ORUFI04G12010, ORUFI04G12030, ORUFI04G12100,
ORUFI04G12150, ORUFI04G12200, ORUFI04G12210, ORUFI04G12310, ORUFI04G12370, ORUFI04G12410, ORUFI04G12420, ORUFI04G12460, ORUFI04G12470, ORUFI04G12530, ORUFI04G12540, ORUFI04G12560, ORUFI04G12630, ORUFI04G12650, ORUFI04G12690, ORUFI04G12710, ORUFI04G12720, ORUFI04G12730, ORUFI04G12740, ORUFI04G12750, ORUFI04G12840, ORUFI04G12860, ORUFI04G12880, ORUFI04G12890, ORUFI04G12920,
ORUFI04G12990, ORUFI04G13010, ORUFI04G13030, ORUFI04G13070, ORUFI04G13150, ORUFI04G13160, ORUFI04G13180, ORUFI04G13190, ORUFI04G13250, ORUFI04G13270, ORUFI04G13300, ORUFI04G13310, ORUFI04G13340, ORUFI04G13350, ORUFI04G13390, ORUFI04G13400, ORUFI04G13420, ORUFI04G13490, ORUFI04G13500, ORUFI04G13540, ORUFI04G13560, ORUFI04G13570, ORUFI04G13610, ORUFI04G13650, ORUFI04G13660,
ORUFI04G13750, ORUFI04G13760, ORUFI04G13770, ORUFI04G13790, ORUFI04G13800, ORUFI04G13950, ORUFI04G13960, ORUFI04G13990, ORUFI04G14010, ORUFI04G14030, ORUFI04G14070, ORUFI04G14110, ORUFI04G14120, ORUFI04G14150, ORUFI04G14170, ORUFI04G14220, ORUFI04G14230, ORUFI04G14250, ORUFI04G14260, ORUFI04G14280, ORUFI04G14320, ORUFI04G14340, ORUFI04G14350, ORUFI04G14360, ORUFI04G14370,
ORUFI04G14380, ORUFI04G14390, ORUFI04G14400, ORUFI04G14410, ORUFI04G14430, ORUFI04G14480, ORUFI04G14490, ORUFI04G14500, ORUFI04G14520, ORUFI04G14540, ORUFI04G14550, ORUFI04G14580, ORUFI04G14610, ORUFI04G14620, ORUFI04G14630, ORUFI04G14640, ORUFI04G14650, ORUFI04G14660, ORUFI04G14680, ORUFI04G14690, ORUFI04G14760, ORUFI04G14770, ORUFI04G14780, ORUFI04G14790, ORUFI04G14800,
ORUFI04G14860, ORUFI04G14870, ORUFI04G14880, ORUFI04G14890, ORUFI04G14910, ORUFI04G14930, ORUFI04G14950, ORUFI04G14970, ORUFI04G15010, ORUFI04G15020, ORUFI04G15030, ORUFI04G15090, ORUFI04G15100, ORUFI04G15120, ORUFI04G15130, ORUFI04G15140, ORUFI04G15150, ORUFI04G15190, ORUFI04G15210, ORUFI04G15230, ORUFI04G15240, ORUFI04G15250, ORUFI04G15270, ORUFI04G15280, ORUFI04G15320,
ORUFI04G15430, ORUFI04G15440, ORUFI04G15450, ORUFI04G15460, ORUFI04G15490, ORUFI04G15560, ORUFI04G15580, ORUFI04G15620, ORUFI04G15660, ORUFI04G15670, ORUFI04G15690, ORUFI04G15730, ORUFI04G15740, ORUFI04G15770, ORUFI04G15790, ORUFI04G15800, ORUFI04G15830, ORUFI04G15840, ORUFI04G15860, ORUFI04G15900, ORUFI04G15910, ORUFI04G15920, ORUFI04G15930, ORUFI04G15960, ORUFI04G15980,
ORUFI04G16040, ORUFI04G16080, ORUFI04G16090, ORUFI04G16200, ORUFI04G16210, ORUFI04G16260, ORUFI04G16300, ORUFI04G16310, ORUFI04G16350, ORUFI04G16380, ORUFI04G16480, ORUFI04G16490, ORUFI04G16500, ORUFI04G16510, ORUFI04G16530, ORUFI04G16540, ORUFI04G16550, ORUFI04G16560, ORUFI04G16580, ORUFI04G16630, ORUFI04G16710, ORUFI04G16730, ORUFI04G16760, ORUFI04G16820, ORUFI04G16830,
ORUFI04G16910, ORUFI04G16920, ORUFI04G16930, ORUFI04G16970, ORUFI04G16980, ORUFI04G17010, ORUFI04G17020, ORUFI04G17040, ORUFI04G17090, ORUFI04G17120, ORUFI04G17140, ORUFI04G17150, ORUFI04G17180, ORUFI04G17190, ORUFI04G17230, ORUFI04G17340, ORUFI04G17350, ORUFI04G17360, ORUFI04G17390, ORUFI04G17460, ORUFI04G17480, ORUFI04G17490, ORUFI04G17510, ORUFI04G17520, ORUFI04G17540,
ORUFI04G17570, ORUFI04G17590, ORUFI04G17600, ORUFI04G17660, ORUFI04G17670, ORUFI04G17710, ORUFI04G17750, ORUFI04G17760, ORUFI04G17770, ORUFI04G17840, ORUFI04G17880, ORUFI04G17890, ORUFI04G17900, ORUFI04G17910, ORUFI04G17930, ORUFI04G17940, ORUFI04G17990, ORUFI04G18000, ORUFI04G18010, ORUFI04G18060, ORUFI04G18070, ORUFI04G18100, ORUFI04G18160, ORUFI04G18170, ORUFI04G18190,
ORUFI04G18200, ORUFI04G18210, ORUFI04G18240, ORUFI04G18250, ORUFI04G18290, ORUFI04G18300, ORUFI04G18310, ORUFI04G18350, ORUFI04G18380, ORUFI04G18390, ORUFI04G18420, ORUFI04G18430, ORUFI04G18470, ORUFI04G18480, ORUFI04G18490, ORUFI04G18550, ORUFI04G18620, ORUFI04G18630, ORUFI04G18690, ORUFI04G18700, ORUFI04G18740, ORUFI04G18770, ORUFI04G18790, ORUFI04G18810, ORUFI04G18870,
ORUFI04G18890, ORUFI04G18900, ORUFI04G18910, ORUFI04G18930, ORUFI04G18960, ORUFI04G18980, ORUFI04G19030, ORUFI04G19070, ORUFI04G19150, ORUFI04G19270, ORUFI04G19290, ORUFI04G19360, ORUFI04G19370, ORUFI04G19400, ORUFI04G19420, ORUFI04G19470, ORUFI04G19480, ORUFI04G19540, ORUFI04G19550, ORUFI04G19560, ORUFI04G19610, ORUFI04G19650, ORUFI04G19660, ORUFI04G19670, ORUFI04G19680,
ORUFI04G19690, ORUFI04G19710, ORUFI04G19750, ORUFI04G19770, ORUFI04G19790, ORUFI04G19820, ORUFI04G19840, ORUFI04G19870, ORUFI04G19890, ORUFI04G19900, ORUFI04G19910, ORUFI04G19920, ORUFI04G19950, ORUFI04G19980, ORUFI04G20010, ORUFI04G20070, ORUFI04G20120, ORUFI04G20140, ORUFI04G20180, ORUFI04G20190, ORUFI04G20220, ORUFI04G20230, ORUFI04G20250, ORUFI04G20290, ORUFI04G20300,
ORUFI04G20350, ORUFI04G20360, ORUFI04G20390, ORUFI04G20430, ORUFI04G20450, ORUFI04G20460, ORUFI04G20490, ORUFI04G20500, ORUFI04G20510, ORUFI04G20520, ORUFI04G20660, ORUFI04G20690, ORUFI04G20740, ORUFI04G20810, ORUFI04G20870, ORUFI04G20880, ORUFI04G20920, ORUFI04G20930, ORUFI04G20970, ORUFI04G20980, ORUFI04G20990, ORUFI04G21000, ORUFI04G21030, ORUFI04G21050, ORUFI04G21060,
ORUFI04G21120, ORUFI04G21140, ORUFI04G21280, ORUFI04G21290, ORUFI04G21330, ORUFI04G21350, ORUFI04G21500, ORUFI04G21540, ORUFI04G21550, ORUFI04G21620, ORUFI04G21680, ORUFI04G21690, ORUFI04G21710, ORUFI04G21730, ORUFI04G21770, ORUFI04G21810, ORUFI04G21870, ORUFI04G21880, ORUFI04G21910, ORUFI04G21980, ORUFI04G21990, ORUFI04G22010, ORUFI04G22020, ORUFI04G22070, ORUFI04G22080,
ORUFI04G22140, ORUFI04G22180, ORUFI04G22210, ORUFI04G22220, ORUFI04G22230, ORUFI04G22250, ORUFI04G22260, ORUFI04G22300, ORUFI04G22310, ORUFI04G22320, ORUFI04G22360, ORUFI04G22370, ORUFI04G22400, ORUFI04G22420, ORUFI04G22430, ORUFI04G22450, ORUFI04G22460, ORUFI04G22470, ORUFI04G22540, ORUFI04G22560, ORUFI04G22570, ORUFI04G22610, ORUFI04G22620, ORUFI04G22640, ORUFI04G22660,
ORUFI04G22800, ORUFI04G22860, ORUFI04G23060, ORUFI04G23080, ORUFI04G23190, ORUFI04G23280, ORUFI04G23300, ORUFI04G23320, ORUFI04G23360, ORUFI04G23370, ORUFI04G23380, ORUFI04G23450, ORUFI04G23510, ORUFI04G23580, ORUFI04G23590, ORUFI04G23600, ORUFI04G23620, ORUFI04G23670, ORUFI04G23700, ORUFI04G23740, ORUFI04G23760, ORUFI04G23860, ORUFI04G23880, ORUFI04G23910, ORUFI04G24030

Regulon: ORUFI08G26490 targets
